# alpha-Linolenic acid metabolism - Streptosporangium roseum
KEGG pathway sro00592
Organism: Streptosporangium roseum (Prokaryotes > Bacteria > Actinomycetota > Streptosporangium)
Derived from the reference map by orthology, which does not show that the pathway is active here.
Class: Metabolism > Lipid metabolism

## Reactions
* 3-Oxo-OPC8-CoA => OPC6-CoA. OPC6-CoA + Acetyl-CoA <=> CoA + 3-Oxo-OPC8-CoA (R07891, EC 2.3.1.16). Catalysed by acetyl-CoA acyltransferase: Sros_1054, Sros_2056, Sros_3621, Sros_6729, Sros_8201.
* 3-Oxo-OPC6-CoA => OPC4-CoA. OPC4-CoA + Acetyl-CoA <=> CoA + 3-Oxo-OPC6-CoA (R07895, EC 2.3.1.16). Catalysed by acetyl-CoA acyltransferase: Sros_1054, Sros_2056, Sros_3621, Sros_6729, Sros_8201.
* 3-Oxo-OPC4-CoA => (+)-7-Isojasmonic acid CoA. (+)-7-Isojasmonic acid CoA + Acetyl-CoA <=> CoA + 3-Oxo-OPC4-CoA (R07899, EC 2.3.1.16). Catalysed by acetyl-CoA acyltransferase: Sros_1054, Sros_2056, Sros_3621, Sros_6729, Sros_8201.
